XMP biosynthesis via de novo pathway in Nesterenkonia natronophila

Class: Purine metabolism. Proteins placed by automatic annotation (unreviewed entries).

Sub-pathway: XMP from IMP
Step 1 of 1: IMP dehydrogenase (EC 1.1.1.205). Genes: guaB (D3250_03655, A0A3A4FL97)
  IMP + NAD(+) + H2O = XMP + NADH + H(+) [RHEA:11708]
